Clusters of the STRING functional association network
Organism: Callithrix jacchus

ERKs are inactivated, and C-terminal protein methylation: PPME1, FNBP4, LCMT1, PPP4R4, ENSCJAP00000072746, ENSCJAP00000078416
Protein phosphatase 4 complex: PPP4C, PPP4R3B, PPP4R3A, PPP4R3C, PPP4R2
Mixed, incl. Protein FAM169, and Serine/threonine-protein phosphatase with EF-hands: PPEF1, ICK, PPEF2, LOC100414531, F6V4N2_CALJA, FAM169A, ASB12, OR10S1, GOLPH3, PWWP2B, FAM169B, CCDC126, NRSN1, RBM12B
Mixed, incl. Golgi phosphoprotein 3-like, and Negative regulation of histone H3-K9 acetylation: PPEF1, ASB12, GOLPH3, PWWP2B, RBM12B
Protein FAM169, and Domain of unknown function DUF4525: LOC100414531, F6V4N2_CALJA, FAM169A, FAM169B, CCDC126
Mixed, incl. Gag protein p24 N-terminal domain, and 7-methylguanosine mRNA capping: RNGTT, TENT4B, TENT4A, SCAF4, AEN, RAMAC, CMTR2, ZCCHC7, PNMA6E, ENSCJAP00000056023, PHLDA3, ENSCJAP00000067817, SCAF8, ZMAT3, ENSCJAP00000070376, ENSCJAP00000071049, ENSCJAP00000071246, RNMT, ENSCJAP00000072566, SETX, ENSCJAP00000073501, ENSCJAP00000074009, ENSCJAP00000074143, ENSCJAP00000074649, ENSCJAP00000076583, ENSCJAP00000077956, ENSCJAP00000078031, ENSCJAP00000078913, PNMA6F
Mixed, incl. 7-methylguanosine mRNA capping, and Gag protein p24 N-terminal domain: RNGTT, TENT4B, TENT4A, SCAF4, RAMAC, CMTR2, ZCCHC7, PNMA6E, ENSCJAP00000056023, SCAF8, ENSCJAP00000070376, ENSCJAP00000071049, ENSCJAP00000071246, RNMT, ENSCJAP00000072566, SETX, ENSCJAP00000073501, ENSCJAP00000074143, ENSCJAP00000076583, ENSCJAP00000077956, ENSCJAP00000078031, ENSCJAP00000078913, PNMA6F
Mixed, incl. 7-methylguanosine mRNA capping, and Retroviral matrix protein: RNGTT, TENT4B, TENT4A, SCAF4, RAMAC, CMTR2, ZCCHC7, ENSCJAP00000056023, SCAF8, ENSCJAP00000070376, ENSCJAP00000071049, ENSCJAP00000071246, RNMT, SETX, ENSCJAP00000073501, ENSCJAP00000076583, ENSCJAP00000078031, ENSCJAP00000078913
7-methylguanosine mRNA capping, and Regulation of termination of RNA polymerase II transcription: RNGTT, TENT4B, TENT4A, SCAF4, RAMAC, CMTR2, ZCCHC7, ENSCJAP00000056023, SCAF8, ENSCJAP00000071049, RNMT, SETX
Regulation of termination of RNA polymerase II transcription, and ncRNA polyadenylation: TENT4B, TENT4A, SCAF4, ZCCHC7, SCAF8, SETX
7-methylguanosine mRNA capping: RNGTT, RAMAC, CMTR2, ENSCJAP00000056023, RNMT
Mixed, incl. Thioesterase superfamily, and G protein-coupled receptor 153/162: LOC100409427, CEMIP2, TPRG1L, WRAP73, SSX2IP, THEM4, ACOT6, RER1, ACOT9, THEM5, DDX51, GPR162, ENSCJAP00000070588, ENSCJAP00000074264, ENSCJAP00000076389
Thioesterase domain: LOC100409427, THEM4, ACOT6, ACOT9, THEM5
Mixed, incl. G protein-coupled receptor 153/162, and Tumor protein p63-regulated gene 1-like: TPRG1L, RER1, DDX51, GPR162, ENSCJAP00000076389
Mixed, incl. Kinesin motor domain, and Chromosome passenger complex: AURKC, CENPA, CDCA8, MAD2L1, TOP2B, KIF2C, KIF18A, KIF23, KIF22, CDCA3, PRC1, MELK, TTK, AURKA, KIF18B, BUB1, TOP2A, HJURP, MKI67, CNTD2, HMMR, PBK, KIF4A, CENPE, ESPL1, PTTG1, BIRC5, NUSAP1, BUB1B, TROAP, RACGAP1, KIFC2, F7HSI1_CALJA, KIFC1, ARHGAP11A, BUB3, NEK2, CEP55, SPAG5, KIF20B, AURKB, LOC100389386, DLGAP5, INCENP, UBE2C-2, KIF11, PCLAF, MAD1L1, KIF20A, KIF15, ENSCJAP00000069131, CDC20B, ENSCJAP00000072403, CDCA2, ENSCJAP00000077142, ZCWPW2, KIF2B, ECT2
Mixed, incl. Spindle elongation, and Sister chromatid segregation: AURKC, CENPA, CDCA8, MAD2L1, TOP2B, KIF2C, KIF18A, KIF23, KIF22, CDCA3, PRC1, MELK, TTK, KIF18B, BUB1, TOP2A, HJURP, MKI67, CNTD2, HMMR, PBK, KIF4A, CENPE, ESPL1, PTTG1, BIRC5, NUSAP1, BUB1B, TROAP, RACGAP1, KIFC1, ARHGAP11A, BUB3, NEK2, CEP55, SPAG5, AURKB, LOC100389386, DLGAP5, INCENP, UBE2C-2, KIF11, PCLAF, MAD1L1, KIF20A, KIF15, ENSCJAP00000069131, CDC20B, CDCA2, ENSCJAP00000077142, ECT2
Mixed, incl. Spindle elongation, and Kinesin motor domain: AURKC, CENPA, CDCA8, MAD2L1, KIF2C, KIF18A, KIF23, CDCA3, PRC1, MELK, TTK, KIF18B, BUB1, HJURP, MKI67, CNTD2, HMMR, PBK, CENPE, ESPL1, PTTG1, BIRC5, NUSAP1, BUB1B, TROAP, RACGAP1, KIFC1, ARHGAP11A, BUB3, NEK2, CEP55, SPAG5, AURKB, LOC100389386, DLGAP5, INCENP, KIF11, MAD1L1, KIF20A, KIF15, ENSCJAP00000069131, CDC20B, CDCA2, ENSCJAP00000077142, ECT2
Mixed, incl. Spindle elongation, and Negative regulation of sister chromatid segregation: AURKC, CENPA, CDCA8, MAD2L1, KIF18A, KIF23, PRC1, MELK, TTK, BUB1, HJURP, MKI67, CNTD2, HMMR, PBK, CENPE, ESPL1, PTTG1, BIRC5, NUSAP1, BUB1B, RACGAP1, ARHGAP11A, BUB3, NEK2, CEP55, AURKB, LOC100389386, DLGAP5, INCENP, KIF11, MAD1L1, KIF20A, KIF15, ENSCJAP00000069131, CDC20B, ENSCJAP00000077142, ECT2
Mixed, incl. Spindle elongation, and Hyaluronan mediated motility receptor C-terminal: KIF18A, KIF23, PRC1, MELK, MKI67, HMMR, PBK, CENPE, NUSAP1, RACGAP1, ARHGAP11A, CEP55, LOC100389386, DLGAP5, KIF11, KIF20A, KIF15, ENSCJAP00000069131, ECT2
Mixed, incl. Spindle elongation, and Mitotic chromosome movement towards spindle pole: KIF18A, KIF23, PRC1, MELK, HMMR, PBK, CENPE, RACGAP1, CEP55, LOC100389386, DLGAP5, KIF11, KIF20A, ECT2
Centralspindlin complex, and Mitotic spindle midzone: KIF18A, KIF23, PRC1, CENPE, RACGAP1, KIF11, KIF20A, ECT2
Mixed, incl. TSG101 and ALIX binding domain of CEP55, and Hyaluronan mediated motility receptor C-terminal: MELK, HMMR, PBK, CEP55, DLGAP5
Mixed, incl. Plus-end kinesin complex, and Protein phosphatase 1 binding: MKI67, NUSAP1, ARHGAP11A, KIF15, ENSCJAP00000069131
Mixed, incl. Chromosome passenger complex, and Mad3/Bub1 homology region 1: AURKC, CENPA, CDCA8, MAD2L1, TTK, BUB1, HJURP, CNTD2, ESPL1, PTTG1, BIRC5, BUB1B, BUB3, NEK2, AURKB, INCENP, MAD1L1, CDC20B
Mixed, incl. Mad3/Bub1 homology region 1, and Mitotic spindle assembly checkpoint MAD1-MAD2 complex: MAD2L1, TTK, BUB1, ESPL1, PTTG1, BUB1B, BUB3, NEK2, MAD1L1, CDC20B
Mad3/Bub1 homology region 1, and Mitotic spindle assembly checkpoint MAD1-MAD2 complex: MAD2L1, BUB1, BUB1B, BUB3, MAD1L1
Chromosome passenger complex: AURKC, CDCA8, BIRC5, AURKB, INCENP
Microtubule plus-end, and Kinesin-like protein: KIF2C, KIF18B, TROAP, KIFC1, SPAG5
NMS complex, and MIS12/MIND type complex: NDC80, DSN1, NUF2, PMF1, SPC24, SPC25, MIS12, NSL1
Centromere complex assembly, and Carbohydrate-binding WSC: CENPI, CORT, MIS18A, WSCD1, KREMEN2, CENPK, MIS18BP1, CENPH, TUBB4A, CENPN, CENPP, OIP5, CENPT, ENSCJAP00000052657, ENSCJAP00000053345, ITGB3BP, CENPM, CENPU, WSCD2, CENPQ, CENPO, CENPC, ENSCJAP00000074527, ENSCJAP00000075412, ENSCJAP00000075861, ENSCJAP00000076706, ENSCJAP00000076921, CENPW
Centromere complex assembly, and Somatostatin: CENPI, CORT, MIS18A, WSCD1, CENPK, MIS18BP1, CENPN, CENPP, OIP5, CENPT, ENSCJAP00000052657, ENSCJAP00000053345, ITGB3BP, CENPM, CENPU, CENPQ, CENPO, CENPC, ENSCJAP00000074527, ENSCJAP00000075861, ENSCJAP00000076706, ENSCJAP00000076921, CENPW
Centromere complex assembly, and Somatostatin: CENPI, CORT, CENPK, CENPN, CENPP, CENPT, ENSCJAP00000052657, ITGB3BP, CENPM, CENPU, CENPQ, CENPO, CENPC, ENSCJAP00000075861, ENSCJAP00000076706, CENPW
Centromere complex assembly, and Somatostatin: CENPI, CORT, CENPK, CENPN, CENPP, CENPT, ITGB3BP, CENPM, CENPU, CENPQ, CENPO
Regulation of protein localization to kinetochore, and Kinetochore assembly: CENPI, CENPK, CENPN, CENPM, CENPQ
Cyclin-dependent protein kinase holoenzyme complex, and E2F/DP family winged-helix DNA-binding domain: CCNE2, E2F5, RBL1, RBL2, CCND2, CCNE1, CDK17, CDC25A, CCNA2, CKS2, RB1, WEE1, WEE2, CDK3, CCNF, CCNG2, CCNG1, CCNB1, E2F4, F7IPH9_CALJA, CKS1B, CCNA1, SKP2, E2F1, E2F3, PLK1, CDKN1B, TFDP2, H9KY66_CALJA, CDK4, ENSCJAP00000052519, CCND1, ENSCJAP00000057676, CCND3, LOC100387754, ENSCJAP00000058369, LOC103794276, CDK1, CDKN1A, CCNB2, CDK6, ENSCJAP00000062353, CDK2, ENSCJAP00000064838, CDK16, CDKN2C, ENSCJAP00000068516, ENSCJAP00000068946, TFDP3, ENSCJAP00000070379, ENSCJAP00000070637, CCNB3, E2F2, ENSCJAP00000077909, CDKN1C
G1 Phase, and G2/M DNA replication checkpoint: CCNE2, E2F5, RBL1, RBL2, CCND2, CCNE1, CDC25A, CCNA2, CKS2, RB1, WEE1, WEE2, CDK3, CCNF, CCNB1, E2F4, CKS1B, CCNA1, SKP2, E2F1, E2F3, PLK1, CDKN1B, TFDP2, H9KY66_CALJA, CDK4, ENSCJAP00000052519, CCND1, ENSCJAP00000057676, CCND3, LOC100387754, ENSCJAP00000058369, LOC103794276, CDK1, CDKN1A, CCNB2, CDK6, ENSCJAP00000062353, CDK2, CDKN2C, ENSCJAP00000068516, ENSCJAP00000068946, TFDP3, ENSCJAP00000070637, CCNB3, E2F2, ENSCJAP00000077909, CDKN1C
G0 and Early G1, and Drug-mediated inhibition of CDK4/CDK6 activity: CCNE2, E2F5, RBL1, RBL2, CCND2, CCNE1, CCNA2, RB1, CDK3, E2F4, CCNA1, SKP2, E2F1, E2F3, CDKN1B, TFDP2, CDK4, CCND1, CCND3, LOC100387754, ENSCJAP00000058369, CDK1, CDKN1A, CDK6, CDK2, CDKN2C, ENSCJAP00000068946, TFDP3, ENSCJAP00000070637, E2F2, CDKN1C
TP53 Regulates Transcription of Genes Involved in G1 Cell Cycle Arrest, and Drug-mediated inhibition of CDK4/CDK6 activity: CCNE2, CCND2, CCNE1, CCNA2, RB1, CDK3, CCNA1, SKP2, E2F1, CDKN1B, CDK4, CCND1, CCND3, CDK1, CDKN1A, CDK6, CDK2, CDKN1C
Drug-mediated inhibition of CDK4/CDK6 activity, and Cyclin-dependent kinase inhibitor: CCNE2, CCND2, CCNE1, SKP2, CDKN1B, CDK4, CCND1, CCND3, CDKN1A, CDK6, CDK2, CDKN1C
Drug-mediated inhibition of CDK4/CDK6 activity: CCND2, CDK4, CCND1, CDKN1A, CDK6
